A KEGG organism pathway
Organism: Plasmodium knowlesi (Eukaryotes > Protists > Alveolates > Apicomplexans)
The steps and any description are KEGG's general ones. This genome's genes are matched to them by orthology.

Reactions:
* D-Ribose 5-phosphate + D-Glyceraldehyde 3-phosphate + L-Glutamine => Pyridoxal phosphate. D-Ribose 5-phosphate + D-Glyceraldehyde 3-phosphate + L-Glutamine <=> Pyridoxal phosphate + L-Glutamate + 3 H2O + Orthophosphate (R10089, EC 4.3.3.6). Catalysed by pyridoxal 5'-phosphate synthase pdxS subunit: PKNH_1129000 (7321380); pyridoxal 5'-phosphate synthase pdxT subunit: PKNH_0913900 (7320725).
* Pyridoxal => Pyridoxal phosphate. ATP + Pyridoxal <=> ADP + Pyridoxal phosphate (R00174, EC 2.7.1.35). Catalysed by pyridoxine kinase: PKNH_1134000 (7321428).
* Pyridoxine => Pyridoxine phosphate. ATP + Pyridoxine <=> ADP + Pyridoxine phosphate (R01909, EC 2.7.1.35). Catalysed by pyridoxine kinase: PKNH_1134000.
* Pyridoxamine => Pyridoxamine phosphate. ATP + Pyridoxamine <=> ADP + Pyridoxamine phosphate (R02493, EC 2.7.1.35). Catalysed by pyridoxine kinase: PKNH_1134000.

Name of this pathway: Vitamin B6 metabolism - Plasmodium knowlesi
KEGG pathway pkn00750
Class: Metabolism > Metabolism of cofactors and vitamins

Modules complete in this genome:
* Pyridoxal phosphate biosynthesis, R5P + glyceraldehyde-3P + glutamine => pyridoxal-P (M00916)
